A KEGG organism pathway
Organism: Vigna unguiculata (cowpea) (Eukaryotes > Plants > Eudicots > Pea family)
The steps and any description are KEGG's general ones. This genome's genes are matched to them by orthology.

Reaction sequence 1
Step 1: L-Glutamate => N-Acetyl-L-glutamate. Acetyl-CoA + L-Glutamate <=> CoA + N-Acetyl-L-glutamate (R00259, EC 2.3.1.1). Catalysed by glutamate N-acetyltransferase / amino-acid N-acetyltransferase: 114190635; amino-acid N-acetyltransferase: 114173636, 114178177.
Step 2: N-Acetyl-L-glutamate => N-Acetyl-L-glutamate 5-phosphate. ATP + N-Acetyl-L-glutamate <=> ADP + N-Acetyl-L-glutamate 5-phosphate (R02649, EC 2.7.2.8). Catalysed by acetylglutamate kinase: NAGK (114164598).
Step 3: N-Acetyl-L-glutamate 5-phosphate => N-Acetyl-L-glutamate 5-semialdehyde. N-Acetyl-L-glutamate 5-semialdehyde + Orthophosphate + NADP+ <=> N-Acetyl-L-glutamate 5-phosphate + NADPH + H+ (R03443, EC 1.2.1.38). Catalysed by N-acetyl-gamma-glutamyl-phosphate reductase: 114169090.
Step 4: N-Acetyl-L-glutamate 5-semialdehyde => N-Acetylornithine. N-Acetylornithine + 2-Oxoglutarate <=> N-Acetyl-L-glutamate 5-semialdehyde + L-Glutamate (R02283, EC 2.6.1.11). Catalysed by acetylornithine aminotransferase: 114191930, 114194580.
Step 5: N-Acetylornithine => L-Ornithine. N-Acetylornithine + H2O <=> Acetate + L-Ornithine (R00669, EC 3.5.1.14, 3.5.1.16). Catalysed by acetylornithine deacetylase: 114174287; aminoacylase: AQI (114173929), 114194525. Alternatively: N-Acetylornithine + L-Glutamate <=> L-Ornithine + N-Acetyl-L-glutamate (R02282, EC 2.3.1.35). Catalysed by glutamate N-acetyltransferase / amino-acid N-acetyltransferase: 114190635.

Reaction sequence 2
Step 1: Carbamoyl phosphate + L-Ornithine => L-Citrulline. Carbamoyl phosphate + L-Ornithine <=> Orthophosphate + L-Citrulline (R01398, EC 2.1.3.3). Catalysed by ornithine carbamoyltransferase: OTC (114195980).
Step 2: L-Citrulline + L-Aspartate => N-(L-Arginino)succinate. ATP + L-Citrulline + L-Aspartate <=> AMP + Diphosphate + N-(L-Arginino)succinate (R01954, EC 6.3.4.5). Catalysed by argininosuccinate synthase: 114179385.
Step 3: N-(L-Arginino)succinate => L-Arginine + Fumarate. N-(L-Arginino)succinate <=> Fumarate + L-Arginine (R01086, EC 4.3.2.1). Catalysed by argininosuccinate lyase: 114164300.

Reaction sequence 3 (genes listed for only part of it)
Step 1: Ammonia => L-Glutamine. ATP + L-Glutamate + Ammonia <=> ADP + Orthophosphate + L-Glutamine (R00253, EC 6.3.1.2). Catalysed by glutamine synthetase: 114182086, 114185122, GS2 (114188231), 114193009, 114193356.
Step 2: L-Glutamine => Carbamoyl phosphate. 2 ATP + L-Glutamine + HCO3- + H2O <=> 2 ADP + Orthophosphate + L-Glutamate + Carbamoyl phosphate (R00575, EC 6.3.5.5). Catalysed by carbamoyl-phosphate synthase large subunit: CARB (114183397); carbamoyl-phosphate synthase small subunit: 114178352, 114188512, 114191400, 114195887.
Step 3: Carbamoyl phosphate => L-Citrulline. Reaction R01398 (OTC), as in step 1 of reaction sequence 2.
Step 4: L-Citrulline => N-(L-Arginino)succinate. Reaction R01954 (114179385), as in step 2 of reaction sequence 2.
Step 5: N-(L-Arginino)succinate => L-Arginine. Reaction R01086 (114164300), as in step 3 of reaction sequence 2.
Step 6: L-Arginine => CO2 + Ammonia. Reaction R13308. No gene is listed for this step.

Further reactions
- N-Acetyl-L-citrulline => L-Citrulline. N-Acetyl-L-citrulline + H2O <=> Acetate + L-Citrulline (R09107, EC 3.5.1.16). Catalysed by acetylornithine deacetylase: 114174287.
- L-Arginine => L-Ornithine + Urea. L-Arginine + H2O <=> L-Ornithine + Urea (R00551, EC 3.5.3.1). Catalysed by arginase: 114167493.
- L-Glutamate <=> Ammonia. L-Glutamate + NAD+ + H2O <=> 2-Oxoglutarate + Ammonia + NADH + H+ (R00243, EC 1.4.1.3). Catalysed by glutamate dehydrogenase (NAD(P)+): 114177135, 114181080, 114184478.
- L-Glutamate <=> Ammonia. L-Glutamate + NADP+ + H2O <=> 2-Oxoglutarate + Ammonia + NADPH + H+ (R00248, EC 1.4.1.3, 1.4.1.4). Catalysed by glutamate dehydrogenase (NAD(P)+): 114177135, 114181080, 114184478; glutamate dehydrogenase (NADP+): 114166517, 114166518.
- L-Arginine <=> L-Citrulline. 2 L-Arginine + 4 Oxygen + 3 NADPH + 3 H+ <=> 2 Nitric oxide + 2 L-Citrulline + 3 NADP+ + 4 H2O (R00557, EC 1.14.13.39). Catalysed by nitric oxide-associated protein 1, plant: NOA1 (114168311).
- L-Glutamine => Ammonia. L-Glutamine + H2O <=> L-Glutamate + Ammonia (R00256, EC 6.3.5.5). Catalysed by carbamoyl-phosphate synthase large subunit: CARB; carbamoyl-phosphate synthase small subunit: 114178352, 114188512, 114191400, 114195887.
- Urea => Ammonia + HCO3-. Urea + 2 H2O <=> HCO3- + 2 Ammonia (R13420, EC 3.5.1.5). Catalysed by urease: URE (114194774).
- 2-Oxoglutarate => L-Glutamate. L-Alanine + 2-Oxoglutarate <=> Pyruvate + L-Glutamate (R00258, EC 2.6.1.2). Catalysed by alanine transaminase: 114167113; glutamate--glyoxylate aminotransferase: AOAT2 (114173720).
- 2-Oxoglutarate => L-Glutamate. L-Aspartate + 2-Oxoglutarate <=> Oxaloacetate + L-Glutamate (R00355, EC 2.6.1.1). Catalysed by aspartate aminotransferase, chloroplastic: ASP5 (114194117); aspartate aminotransferase, cytoplasmic: ASP3 (114164074); aspartate aminotransferase, mitochondrial: 114166511, ASP1 (114168543).

Compounds on the reference map, across all species
CO2; Ammonia; L-Glutamate; 2-Oxoglutarate; L-Aspartate; L-Arginine; L-Glutamine; L-Ornithine; Urea; Fumarate; Carbamoyl phosphate; L-Citrulline; N-Acetylornithine; N-Acetyl-L-glutamate; Urea-1-carboxylate; N-Acetyl-L-glutamate 5-semialdehyde; N-(L-Arginino)succinate; N-Acetyl-L-glutamate 5-phosphate; N-Acetyl-L-citrulline; LysW-L-glutamate; LysW-L-glutamyl 5-phosphate; LysW-L-glutamate 5-semialdehyde; LysW-L-ornithine

The pathway described above: Arginine biosynthesis - Vigna unguiculata (cowpea)
KEGG pathway vun00220
Class: Metabolism > Amino acid metabolism

Modules complete in this genome
- Ornithine biosynthesis, glutamate => ornithine (M00028)
- Arginine biosynthesis, ornithine => arginine (M00844)

Related pathways
- Citrate cycle (TCA cycle); Pyrimidine metabolism; Alanine, aspartate and glutamate metabolism; Arginine and proline metabolism; D-Amino acid metabolism; Nitrogen metabolism
